Erythritol degradation in Tritonibacter multivorans

Class: Carbohydrate metabolism. Proteins placed by automatic annotation (unreviewed entries).

Member: L-erythrulose-1-phosphate isomerase (EC 5.3.1.33). Genes: tpiA (TRM7557_02970, A0A0P1GXL3)
  L-erythrulose 1-phosphate = D-erythrulose 4-phosphate [RHEA:49588]
